LPS lipid A biosynthesis in Brochothrix thermosphacta

Class: Bacterial outer membrane biogenesis. Proteins placed by automatic annotation (unreviewed entries).

Member: glucosamine-1-phosphate N-acetyltransferase (EC 2.3.1.157); UDP-N-acetylglucosamine diphosphorylase (EC 2.7.7.23). Genes: glmU (CNY62_06160, A0A1D2LGS4)
  alpha-D-glucosamine 1-phosphate + acetyl-CoA = N-acetyl-alpha-D-glucosamine 1-phosphate + CoA + H(+) [RHEA:13725]
  N-acetyl-alpha-D-glucosamine 1-phosphate + UTP + H(+) = UDP-N-acetyl-alpha-D-glucosamine + diphosphate [RHEA:13509]
